Lipoprotein biosynthesis (diacylglyceryl transfer) in Pseudoduganella dura

Class: Protein modification. Proteins placed by automatic annotation (unreviewed entries).

Member: phosphatidylglycerol--prolipoprotein diacylglyceryl transferase (EC 2.5.1.145). Genes: lgt (GJV26_04710, A0A6I3X6B2), lgt (GJV26_19225, A0A6I3XJE7)
  L-cysteinyl-[prolipoprotein] + a 1,2-diacyl-sn-glycero-3-phospho-(1'-sn-glycerol) = an S-1,2-diacyl-sn-glyceryl-L-cysteinyl-[prolipoprotein] + sn-glycerol 1-phosphate + H(+) [RHEA:56712]
